Organism: Noviherbaspirillum galbum. Proteins placed by automatic annotation (unreviewed entries).

Sub-pathway: L-seryl-tRNA(Sec) from L-serine and tRNA(Sec)
Step 1 of 1: serine--tRNA ligase (EC 6.1.1.11). Genes: serS (G3574_10790, A0A6B3SLF3)
  tRNA(Sec) + L-serine + ATP = L-seryl-tRNA(Sec) + AMP + diphosphate + H(+) [RHEA:42580]
  tRNA(Ser) + L-serine + ATP = L-seryl-tRNA(Ser) + AMP + diphosphate + H(+) [RHEA:12292]

Sub-pathway: selenocysteinyl-tRNA(Sec) from L-seryl-tRNA(Sec) (bacterial route)
Step 1 of 1: L-seryl-tRNA(Sec) selenium transferase (EC 2.9.1.1). Genes: selA (G3574_27775, A0A6B3SWF9)
  L-seryl-tRNA(Sec) + selenophosphate + H(+) = L-selenocysteinyl-tRNA(Sec) + phosphate [RHEA:22728]

Pathway: selenocysteinyl-tRNA(Sec) biosynthesis (aminoacyl-trna biosynthesis) in Noviherbaspirillum galbum.
